# Enzyme classification > EC_2 transferases > EC_2.7 transferase transferring phosphorus-containing group

Organism: Capsicum annuum
Source: MapMan bin assignment (PLAZA 5.0)

Genes assigned to this bin (545):
CAN.G1.43 CAN.G1002.27 CAN.G1008.4 CAN.G101.13 CAN.G101.36 CAN.G1014.42 CAN.G1014.54 CAN.G1020.5 CAN.G1051.2 CAN.G1057.17 CAN.G1064.3 CAN.G1067.8 CAN.G108.36 CAN.G108.47 CAN.G108.49 CAN.G108.52 CAN.G108.60 CAN.G1081.18 CAN.G1087.5 CAN.G1095.16 CAN.G11.26 CAN.G1108.3 CAN.G111.15 CAN.G1110.21 CAN.G1128.9
CAN.G1129.7 CAN.G1138.13 CAN.G1143.32 CAN.G1143.33 CAN.G1144.8 CAN.G11579.1 CAN.G1169.3 CAN.G1194.14 CAN.G1201.2 CAN.G1201.8 CAN.G1212.11 CAN.G1212.12 CAN.G1212.17 CAN.G1212.18 CAN.G1212.19 CAN.G1212.2 CAN.G1212.5 CAN.G1212.7 CAN.G1235.31 CAN.G1239.7 CAN.G1257.1 CAN.G126.16 CAN.G1263.11 CAN.G1265.4 CAN.G127.18
CAN.G128.105 CAN.G128.42 CAN.G128.44 CAN.G128.45 CAN.G1286.16 CAN.G1286.17 CAN.G1286.20 CAN.G1286.23 CAN.G1286.25 CAN.G1286.28 CAN.G1286.32 CAN.G1305.16 CAN.G1305.24 CAN.G1321.6 CAN.G133.8 CAN.G134.31 CAN.G1349.7 CAN.G1349.8 CAN.G135.57 CAN.G136.1 CAN.G1363.3 CAN.G1363.4 CAN.G1367.1 CAN.G1373.19 CAN.G1388.15
CAN.G1394.26 CAN.G1398.2 CAN.G141.20 CAN.G1412.20 CAN.G1425.16 CAN.G1425.18 CAN.G1427.11 CAN.G143.48 CAN.G143.50 CAN.G1435.8 CAN.G144.2 CAN.G1455.2 CAN.G14574.1 CAN.G1458.1 CAN.G1462.2 CAN.G147.8 CAN.G149.37 CAN.G149.48 CAN.G1490.13 CAN.G1495.13 CAN.G1495.8 CAN.G15.25 CAN.G1505.12 CAN.G1505.2 CAN.G1505.4
CAN.G1518.7 CAN.G1522.8 CAN.G153.13 CAN.G1537.2 CAN.G1537.5 CAN.G1537.9 CAN.G1558.3 CAN.G1569.14 CAN.G1569.15 CAN.G1569.16 CAN.G1569.17 CAN.G1569.18 CAN.G1569.6 CAN.G1569.7 CAN.G1588.12 CAN.G160.2 CAN.G160.20 CAN.G160.21 CAN.G160.3 CAN.G1618.11 CAN.G1618.17 CAN.G162.120 CAN.G162.124 CAN.G162.153 CAN.G162.154
CAN.G162.17 CAN.G1627.9 CAN.G1634.9 CAN.G1635.23 CAN.G1635.24 CAN.G1635.4 CAN.G1642.8 CAN.G1648.4 CAN.G1651.1 CAN.G1697.8 CAN.G170.129 CAN.G1709.3 CAN.G1744.2 CAN.G176.4 CAN.G1800.5 CAN.G1804.14 CAN.G181.65 CAN.G183.19 CAN.G1836.1 CAN.G1836.2 CAN.G184.44 CAN.G1843.1 CAN.G189.12 CAN.G189.13 CAN.G189.17
CAN.G189.18 CAN.G189.21 CAN.G189.3 CAN.G189.31 CAN.G189.33 CAN.G189.34 CAN.G189.35 CAN.G189.40 CAN.G189.42 CAN.G189.44 CAN.G189.6 CAN.G189.67 CAN.G189.9 CAN.G19.1 CAN.G1909.6 CAN.G1909.9 CAN.G193.26 CAN.G194.15 CAN.G1943.5 CAN.G1961.5 CAN.G1961.6 CAN.G1965.6 CAN.G1994.1 CAN.G2.4 CAN.G2.6
CAN.G200.7 CAN.G200.8 CAN.G201.11 CAN.G202.7 CAN.G203.29 CAN.G203.40 CAN.G204.22 CAN.G206.113 CAN.G206.2 CAN.G206.38 CAN.G216.5 CAN.G2192.1 CAN.G225.6 CAN.G226.8 CAN.G228.8 CAN.G229.9 CAN.G235.8 CAN.G2387.1 CAN.G241.27 CAN.G241.5 CAN.G2421.1 CAN.G2435.2 CAN.G244.1 CAN.G2491.1 CAN.G255.15
CAN.G265.12 CAN.G267.8 CAN.G2739.1 CAN.G2748.2 CAN.G276.11 CAN.G276.15 CAN.G2771.2 CAN.G280.3 CAN.G281.4 CAN.G282.100 CAN.G289.16 CAN.G289.38 CAN.G289.61 CAN.G289.64 CAN.G2964.1 CAN.G298.13 CAN.G298.34 CAN.G298.44 CAN.G298.48 CAN.G298.49 CAN.G298.51 CAN.G298.52 CAN.G298.57 CAN.G3.11 CAN.G30.22
CAN.G302.4 CAN.G303.1 CAN.G303.2 CAN.G303.4 CAN.G311.127 CAN.G311.68 CAN.G326.13 CAN.G332.4 CAN.G333.4 CAN.G333.8 CAN.G333.9 CAN.G336.6 CAN.G337.32 CAN.G350.1 CAN.G350.53 CAN.G353.24 CAN.G354.10 CAN.G354.2 CAN.G354.4 CAN.G354.58 CAN.G354.9 CAN.G355.14 CAN.G355.9 CAN.G36.10 CAN.G370.82
CAN.G378.11 CAN.G3785.1 CAN.G38.11 CAN.G388.29 CAN.G388.70 CAN.G393.7 CAN.G40.4 CAN.G404.15 CAN.G404.29 CAN.G404.32 CAN.G404.36 CAN.G404.38 CAN.G404.42 CAN.G404.43 CAN.G404.45 CAN.G404.56 CAN.G404.57 CAN.G404.74 CAN.G410.5 CAN.G411.14 CAN.G411.19 CAN.G411.40 CAN.G415.1 CAN.G416.11 CAN.G416.13
CAN.G416.15 CAN.G416.18 CAN.G416.19 CAN.G416.22 CAN.G416.23 CAN.G416.25 CAN.G416.26 CAN.G416.28 CAN.G416.29 CAN.G420.2 CAN.G424.71 CAN.G424.73 CAN.G424.76 CAN.G43.24 CAN.G431.8 CAN.G434.7 CAN.G438.74 CAN.G438.75 CAN.G44.15 CAN.G4458.2 CAN.G4523.1 CAN.G456.23 CAN.G458.19 CAN.G458.20 CAN.G458.23
CAN.G46.6 CAN.G464.10 CAN.G464.12 CAN.G464.14 CAN.G464.16 CAN.G464.2 CAN.G464.3 CAN.G469.5 CAN.G47.11 CAN.G472.32 CAN.G472.33 CAN.G472.35 CAN.G472.36 CAN.G472.38 CAN.G474.2 CAN.G48.37 CAN.G480.5 CAN.G481.30 CAN.G487.4 CAN.G49.18 CAN.G491.7 CAN.G496.8 CAN.G50.15 CAN.G504.37 CAN.G507.8
CAN.G518.4 CAN.G519.11 CAN.G520.11 CAN.G520.15 CAN.G520.22 CAN.G520.24 CAN.G520.25 CAN.G520.26 CAN.G523.80 CAN.G525.49 CAN.G525.52 CAN.G525.53 CAN.G525.54 CAN.G525.57 CAN.G525.58 CAN.G525.59 CAN.G525.60 CAN.G525.65 CAN.G525.67 CAN.G525.68 CAN.G525.70 CAN.G525.71 CAN.G525.72 CAN.G525.73 CAN.G532.108
CAN.G534.3 CAN.G538.5 CAN.G541.17 CAN.G564.29 CAN.G566.33 CAN.G569.52 CAN.G569.55 CAN.G569.59 CAN.G57.25 CAN.G571.8 CAN.G574.8 CAN.G575.104 CAN.G577.13 CAN.G580.6 CAN.G584.20 CAN.G584.46 CAN.G584.50 CAN.G588.41 CAN.G594.11 CAN.G606.2 CAN.G608.27 CAN.G610.12 CAN.G610.14 CAN.G610.16 CAN.G610.17
CAN.G610.42 CAN.G610.43 CAN.G610.46 CAN.G610.48 CAN.G610.50 CAN.G610.53 CAN.G619.16 CAN.G619.25 CAN.G619.28 CAN.G619.29 CAN.G62.24 CAN.G62.25 CAN.G62.26 CAN.G62.27 CAN.G62.30 CAN.G62.31 CAN.G62.32 CAN.G622.3 CAN.G625.37 CAN.G625.38 CAN.G625.67 CAN.G628.15 CAN.G630.83 CAN.G637.13 CAN.G638.11
CAN.G638.2 CAN.G638.5 CAN.G638.8 CAN.G640.9 CAN.G644.9 CAN.G647.10 CAN.G647.14 CAN.G647.15 CAN.G647.16 CAN.G647.17 CAN.G647.24 CAN.G647.29 CAN.G647.31 CAN.G647.32 CAN.G647.34 CAN.G647.36 CAN.G647.38 CAN.G647.7 CAN.G647.9 CAN.G649.17 CAN.G649.18 CAN.G65.87 CAN.G650.33 CAN.G652.2 CAN.G652.3
CAN.G674.19 CAN.G68.8 CAN.G680.25 CAN.G685.3 CAN.G689.22 CAN.G689.24 CAN.G698.3 CAN.G706.31 CAN.G710.45 CAN.G713.9 CAN.G724.3 CAN.G726.28 CAN.G73.6 CAN.G730.40 CAN.G735.7 CAN.G741.12 CAN.G75.1 CAN.G755.5 CAN.G761.16 CAN.G77.21 CAN.G772.5 CAN.G773.10 CAN.G773.11 CAN.G773.12 CAN.G773.13
CAN.G773.28 CAN.G775.4 CAN.G783.12 CAN.G783.14 CAN.G783.20 CAN.G783.22 CAN.G783.24 CAN.G783.25 CAN.G783.7 CAN.G785.14 CAN.G785.15 CAN.G787.11 CAN.G787.17 CAN.G787.18 CAN.G787.2 CAN.G787.3 CAN.G79.24 CAN.G790.38 CAN.G792.52 CAN.G792.55 CAN.G792.57 CAN.G792.58 CAN.G792.59 CAN.G792.74 CAN.G793.47
CAN.G798.24 CAN.G798.43 CAN.G799.6 CAN.G800.4 CAN.G800.5 CAN.G801.22 CAN.G801.23 CAN.G801.24 CAN.G801.27 CAN.G801.30 CAN.G801.34 CAN.G803.20 CAN.G803.23 CAN.G803.25 CAN.G803.27 CAN.G803.28 CAN.G803.30 CAN.G803.31 CAN.G803.32 CAN.G803.9 CAN.G807.4 CAN.G809.84 CAN.G809.86 CAN.G809.87 CAN.G809.88
CAN.G809.89 CAN.G809.90 CAN.G811.8 CAN.G812.33 CAN.G814.1 CAN.G815.7 CAN.G820.1 CAN.G824.46 CAN.G825.13 CAN.G826.7 CAN.G8334.1 CAN.G84.28 CAN.G855.31 CAN.G86.32 CAN.G861.17 CAN.G866.12 CAN.G866.19 CAN.G866.21 CAN.G866.3 CAN.G866.4 CAN.G88.8 CAN.G880.1 CAN.G880.9 CAN.G888.10 CAN.G89.20
CAN.G890.34 CAN.G90.7 CAN.G907.10 CAN.G907.9 CAN.G913.5 CAN.G913.6 CAN.G92.19 CAN.G93.9 CAN.G935.1 CAN.G935.6 CAN.G949.10 CAN.G949.7 CAN.G949.8 CAN.G95.13 CAN.G959.40 CAN.G961.1 CAN.G975.11 CAN.G988.3 CAN.G998.12 CAN.G999.21

Identifier: 50.2.7
Parent bin: Enzyme classification > EC_2 transferases
